# Pantothenate and CoA biosynthesis - Chlorocebus sabaeus (green monkey)
KEGG pathway csab00770
Organism: Chlorocebus sabaeus (green monkey) (Eukaryotes > Animals > Mammals > Primates)
Derived from the reference map by orthology, which does not show that the pathway is active here.
Class: Metabolism > Metabolism of cofactors and vitamins

## Pyrimidine degradation, uracil => beta-alanine, thymine => 3-aminoisobutanoate (module M00046, complete in this genome)
(1) Uracil <=> 5,6-Dihydrouracil. 5,6-Dihydrouracil + NADP+ <=> Uracil + NADPH + H+ (R00978, EC 1.3.1.2). Catalysed by dihydropyrimidine dehydrogenase (NADP+): DPYD (103224388).
(2) 5,6-Dihydrouracil => 3-Ureidopropionate. 5,6-Dihydrouracil + H2O <=> 3-Ureidopropionate (R02269, EC 3.5.2.2). Catalysed by dihydropyrimidinase: DPYS (103237265).
(3) 3-Ureidopropionate => beta-Alanine. 3-Ureidopropionate + H2O <=> beta-Alanine + CO2 + Ammonia (R00905, EC 3.5.1.6). Catalysed by beta-ureidopropionase: UPB1 (103223063).
(4) New starting compound: Thymine => (R)-5,6-Dihydrothymine. (R)-5,6-Dihydrothymine + NADP+ <=> Thymine + NADPH + H+ (R01415, EC 1.3.1.2). Catalysed by dihydropyrimidine dehydrogenase (NADP+): DPYD.
(5) (R)-5,6-Dihydrothymine => (R)-3-Ureidoisobutyrate. (R)-5,6-Dihydrothymine + H2O <=> (R)-3-Ureidoisobutyrate (R03055, EC 3.5.2.2). Catalysed by dihydropyrimidinase: DPYS.
(6) (R)-3-Ureidoisobutyrate => (R)-3-Amino-2-methylpropanoate. (R)-3-Ureidoisobutyrate + H2O <=> (R)-3-Amino-2-methylpropanoate + CO2 + Ammonia (R04666, EC 3.5.1.6). Catalysed by beta-ureidopropionase: UPB1.

## Further reactions
* (R)-4'-Phosphopantothenoyl-L-cysteine => Pantetheine 4'-phosphate. (R)-4'-Phosphopantothenoyl-L-cysteine <=> Pantetheine 4'-phosphate + CO2 (R03269, EC 4.1.1.36). Catalysed by phosphopantothenoylcysteine decarboxylase: PPCDC (103245318).
* Pantetheine 4'-phosphate <=> Dephospho-CoA. ATP + Pantetheine 4'-phosphate <=> Diphosphate + Dephospho-CoA (R03035, EC 2.7.7.3). Catalysed by phosphopantetheine adenylyltransferase / dephospho-CoA kinase: COASY (103243403).
* L-Valine <=> 3-Methyl-2-oxobutanoic acid. L-Valine + 2-Oxoglutarate <=> 3-Methyl-2-oxobutanoic acid + L-Glutamate (R01214, EC 2.6.1.42). Catalysed by branched-chain amino acid aminotransferase: BCAT2 (103234999), BCAT1 (103218755).
* L-Aspartate => beta-Alanine. L-Aspartate <=> beta-Alanine + CO2 (R00489, EC 4.1.1.11). Catalysed by sulfinoalanine decarboxylase / aspartate 1-decarboxylase: GADL1 (103241809), CSAD (103238383).
* Pantothenate => D-4'-Phosphopantothenate. ATP + Pantothenate <=> ADP + D-4'-Phosphopantothenate (R03018, EC 2.7.1.33). Catalysed by type II pantothenate kinase: PANK1 (103216236), PANK3 (103244943), PANK2 (103247622).
* Dephospho-CoA => CoA. ATP + Dephospho-CoA <=> ADP + CoA (R00130, EC 2.7.1.24). Catalysed by phosphopantetheine adenylyltransferase / dephospho-CoA kinase: COASY.
* 3-Aminopropanal => beta-Alanine. 3-Aminopropanal + NAD+ + H2O <=> beta-Alanine + NADH + H+ (R00904, EC 1.2.1.3). Catalysed by aldehyde dehydrogenase (NAD+): ALDH3A2 (103242517), ALDH1B1 (103219169), ALDH2 (103239134), ALDH16A1 (103235037).
* Pantetheine 4'-phosphate <=> Dephospho-CoA. Dephospho-CoA + H2O <=> Pantetheine 4'-phosphate + AMP (R03036, EC 3.6.1.9). Catalysed by ectonucleotide pyrophosphatase/phosphodiesterase family member 1/3: ENPP1 (103240372), ENPP3 (103240374).
* CoA + Apo-[acyl-carrier protein] => Acyl-carrier protein + Adenosine 3',5'-bisphosphate. CoA + Apo-[acyl-carrier protein] <=> Adenosine 3',5'-bisphosphate + Acyl-carrier protein (R01625, EC 2.7.8.-). Catalysed by 4'-phosphopantetheinyl transferase: AASDHPPT (103248377).
* Pantetheine => Pantetheine 4'-phosphate. ATP + Pantetheine <=> ADP + Pantetheine 4'-phosphate (R02971, EC 2.7.1.33). Catalysed by type II pantothenate kinase: PANK1, PANK3, PANK2.
* Pantetheine => Pantothenate. Pantetheine + H2O <=> Pantothenate + Cysteamine (R02973, EC 3.5.1.92). Catalysed by pantetheine hydrolase: VNN2 (103240351), 103240352, VNN1 (103240354).
* N-((R)-Pantothenoyl)-L-cysteine => (R)-4'-Phosphopantothenoyl-L-cysteine. ATP + N-((R)-Pantothenoyl)-L-cysteine <=> ADP + (R)-4'-Phosphopantothenoyl-L-cysteine (R04391, EC 2.7.1.33). Catalysed by type II pantothenate kinase: PANK1, PANK3, PANK2.

## Compounds on the reference map, across all species
CoA; Pyruvate; L-Aspartate; Adenosine 3',5'-bisphosphate; L-Cysteine; beta-Alanine; Uracil; 3-Methyl-2-oxobutanoic acid; L-Valine; Acyl-carrier protein; 5,6-Dihydrouracil; (R)-Pantoate; Spermine; Pantetheine; Pantothenate; Dephospho-CoA; 2-Dehydropantoate; (R)-4-Dehydropantoate; (R)-3,3-Dimethylmalate; Pantetheine 4'-phosphate; 3-Ureidopropionate; D-4'-Phosphopantothenate; Apo-[acyl-carrier protein]; N-((R)-Pantothenoyl)-L-cysteine; (R)-2,3-Dihydroxy-3-methylbutanoate; (R)-4'-Phosphopantothenoyl-L-cysteine; 3-Aminopropanal; Pantothenol; (S)-2-Acetolactate; (R)-4-Phosphopantoate

## Modules complete in this genome
* Pyrimidine degradation, uracil => beta-alanine, thymine => 3-aminoisobutanoate (M00046)

## Related pathways
* Glycolysis / Gluconeogenesis; Pyrimidine metabolism; Alanine, aspartate and glutamate metabolism; Cysteine and methionine metabolism; Arginine and proline metabolism; beta-Alanine metabolism; Propanoate metabolism
